EMBL GEMs Halorhodospira halophila SL1: Aromatic Compound degradation
Organism: Halorhodospira halophila SL1
6 reactions and 2 genes.
The model file names no subsystems; reactions are grouped by the subsystem or pathway that their identifiers have in BiGG, VMH, KEGG or MetaCyc, so a group may be only a fragment of its pathway.

- ATP + Coenzyme A + 4 H+ + Benzoate => AMP + Diphosphate + Benzoyl-CoA in the cytosol. Benzoate CoA ligase (EC 6.2.1.25), encoded by WP_011814605.1.
- 4 H+ + Succinyl-CoA + Benzoate <=> Succinate + Benzoyl-CoA in the cytosol. Succinyl:benzoate CoA transferase, encoded by WP_011813069.1.
- 4-Hydroxybenzoate + Succinyl-CoA <=> Succinate + 4 hydroxybenoyl CoA in the cytosol. Succinyl:4-hydroxybenzoate CoA transferase, encoded by WP_011813069.1.
- 4-Hydroxybenzoate + ATP + Coenzyme A => AMP + Diphosphate + 4 hydroxybenoyl CoA in the cytosol. 4-hydroxybenzoate--coenzyme A ligase (EC 6.2.1.27), encoded by WP_011814605.1.
- P-Cresol [periplasm] <=> P-Cresol [extracellular space]. P-cresol transport vis diffusion (extra-organism to periplasm), no gene assigned.
- H2O + P-Cresol + 2 Periplasmic cytochromes c type oxidized => 2 H+ + 4-Hydroxy-benzyl alcohol + 2 Periplasmic cytochromes c type - reduced in the periplasm. P-cresol methylhydroxylase (membrane bound, enzyme), no gene assigned.